NAD Metabolism in Gayadomonas joobiniege G7
Subsystem of EMBL GEMs Gayadomonas joobiniege G7, a genome-scale metabolic model of Gayadomonas joobiniege G7. It holds 4 reactions and 2 genes.
The model file names no subsystems; reactions are grouped by the subsystem or pathway that their identifiers have in BiGG, VMH, KEGG or MetaCyc, so a group may be only a fragment of its pathway.

1. Nicotinate-mononucleotide adenylyltransferase (NADS2), EC 6.3.5.1
   ATP + Deamino-NAD+ + L-Glutamine + H2O -> AMP + L-Glutamate + H+ + NAD+ + Diphosphate  (cytosol)
   Genes: WP_017446038.1

2. Nicotinamide ribonucleotide phosphohydrolase (NMNHYD), EC 3.1.3.5
   H2O + NMN -> Phosphate + N Ribosylnicotinamide C11H15N2O5  (cytosol)
   Genes: WP_017445574.1

3. Nicotinate D-ribonucleotide synthase (ATP) (NICRNS), EC 2.7.1.173
   ATP + Nicotinate D-ribonucleoside -> ADP + H+ + Nicotinate D-ribonucleotide  (cytosol)
   Genes: WP_017445574.1

4. 5'-nucleotidase (NT5C), EC 3.1.3.5
   H2O + Nicotinate D-ribonucleotide -> Phosphate + Nicotinate D-ribonucleoside  (cytosol)